Organism: Simiduia agarivorans SA1 = DSM 21679. Proteins placed by automatic annotation (unreviewed entries).

Member: glucuronate isomerase (EC 5.3.1.12). Genes: uxaC (M5M_10300, K4KJT1)
  D-glucuronate = D-fructuronate [RHEA:13049]
  aldehydo-D-galacturonate = keto-D-tagaturonate [RHEA:27702]
Member: mannonate dehydratase (EC 4.2.1.8). Genes: uxuA (M5M_08105, K4KKR1)
  D-mannonate = 2-dehydro-3-deoxy-D-gluconate + H2O [RHEA:20097]
Member: glucuronate isomerase (EC 5.3.1.12). Genes: uxaC (M5M_08110, K4KIG0)
  aldehydo-D-galacturonate = keto-D-tagaturonate [RHEA:27702]
  D-glucuronate = D-fructuronate [RHEA:13049]

Pathway: pentose and glucuronate interconversion (carbohydrate metabolism) in Simiduia agarivorans SA1 = DSM 21679.
